Organism: Homo sapiens

Components:
ABCB8 (Mitochondrial potassium channel ATP-binding subunit, UniProt Q9NUT2)
GPR55 (G protein-coupled receptor 55, UniProt Q9Y2T6)

hu.MAP: huMAP3_06266.1
Evidence: machine learning method evidence used in automatic assertion (ECO:0008004)

Complex: Predicted complex ABCB8-GPR55
Complex Portal accession: CPX-25101